A KEGG organism pathway
Organism: Methanoregula sp. SKADARSKE-2 (Prokaryotes > Archaea > Methanobacteriota > Methanoregula)
Derived from the reference map by orthology, which does not show that the pathway is active here.
Only part of this genome's gene assignments is listed here.

Reactions
Acetyl-CoA <=> Acetoacetyl-CoA. 2 Acetyl-CoA <=> CoA + Acetoacetyl-CoA (R00238, EC 2.3.1.9). Catalysed by acetyl-CoA C-acetyltransferase: METHP_00741.
Acetoacetyl-CoA + Acetyl-CoA => (S)-3-Hydroxy-3-methylglutaryl-CoA. (S)-3-Hydroxy-3-methylglutaryl-CoA + CoA <=> Acetyl-CoA + H2O + Acetoacetyl-CoA (R01978, EC 2.3.3.10). Catalysed by hydroxymethylglutaryl-CoA synthase: METHP_00742.

Name of this pathway: Butanoate metabolism - Methanoregula sp. SKADARSKE-2
KEGG pathway mesk00650
Class: Metabolism > Carbohydrate metabolism
